Siroheme biosynthesis in Halopelagius longus

Class: Porphyrin-containing compound metabolism. Proteins placed by automatic annotation (unreviewed entries).

Sub-pathway: sirohydrochlorin from precorrin-2
Step 1 of 1: precorrin-2 dehydrogenase (EC 1.3.1.76). Genes: DWB78_11795 (A0A1H0Y8D7)
  precorrin-2 + NAD(+) = sirohydrochlorin + NADH + 2 H(+) [RHEA:15613]
